Chromatin organisation > post-translational histone modification > histone deacetylation > HD1 histone deacetylase family > class-I histone deacetylase activities > SNL-HDA19 histone deacetylase complex
Zostera marina, MapMan bin assignment (PLAZA 5.0)

Identifier: 12.3.2.1.1.2
Parent bin: Chromatin organisation > post-translational histone modification > histone deacetylation > HD1 histone deacetylase family > class-I histone deacetylase activities
Child terms with annotated genes: Chromatin organisation > post-translational histone modification > histone deacetylation > HD1 histone deacetylase family > class-I histone deacetylase activities > SNL-HDA19 histone deacetylase complex > deacetylase component HDA19 (3); Chromatin organisation > post-translational histone modification > histone deacetylation > HD1 histone deacetylase family > class-I histone deacetylase activities > SNL-HDA19 histone deacetylase complex > key scaffold component SNL (3); Chromatin organisation > post-translational histone modification > histone deacetylation > HD1 histone deacetylase family > class-I histone deacetylase activities > SNL-HDA19 histone deacetylase complex > associated component SAP18 (1); Chromatin organisation > post-translational histone modification > histone deacetylation > HD1 histone deacetylase family > class-I histone deacetylase activities > SNL-HDA19 histone deacetylase complex > associated component SAP30 (7); Chromatin organisation > post-translational histone modification > histone deacetylation > HD1 histone deacetylase family > class-I histone deacetylase activities > SNL-HDA19 histone deacetylase complex > associated component HDC1/Rxt3 (2)

Chromatin organisation > post-translational histone modification > histone deacetylation > HD1 histone deacetylase family > class-I histone deacetylase activities > SNL-HDA19 histone deacetylase complex > deacetylase component HDA19 (3):
Zosma01g01880, Zosma06g10000, Zosma06g18840

Chromatin organisation > post-translational histone modification > histone deacetylation > HD1 histone deacetylase family > class-I histone deacetylase activities > SNL-HDA19 histone deacetylase complex > key scaffold component SNL (3):
Zosma01g06880, Zosma03g03630, Zosma06g07280

Chromatin organisation > post-translational histone modification > histone deacetylation > HD1 histone deacetylase family > class-I histone deacetylase activities > SNL-HDA19 histone deacetylase complex > associated component SAP18 (1):
- Zosma05g00270

Chromatin organisation > post-translational histone modification > histone deacetylation > HD1 histone deacetylase family > class-I histone deacetylase activities > SNL-HDA19 histone deacetylase complex > associated component SAP30 (7):
Zosma02g05850, Zosma02g14480, Zosma05g17950, Zosma02g19140, Zosma03g15190, Zosma01g21890, Zosma05g23710

Chromatin organisation > post-translational histone modification > histone deacetylation > HD1 histone deacetylase family > class-I histone deacetylase activities > SNL-HDA19 histone deacetylase complex > associated component HDC1/Rxt3 (2):
- Zosma04g22960
- Zosma06g29320
